D-alanine biosynthesis in Izhakiella capsodis

Class: Amino-acid biosynthesis. Proteins placed by automatic annotation (unreviewed entries).

Sub-pathway: D-alanine from L-alanine
Step 1 of 1: alanine racemase (EC 5.1.1.1). Genes: SAMN05216516_10856 (A0A1I4Z9R5)
  L-alanine = D-alanine [RHEA:20249]
